Organism: Olea europaea
Source: MapMan bin assignment (PLAZA 5.0)

Genes assigned to this bin (5):
Oeu011973.1, Oeu035257.1, Oeu058794.2, Oeu035253.1, Oeu034982.1

MapMan bin: External stimuli response > symbiont > arbuscule branching > transcription factor (RAD1)
Identifier: 26.10.2.3
Parent bin: External stimuli response > symbiont > arbuscule branching
